Pathway: Glyoxylate and dicarboxylate metabolism - Geobacillus stearothermophilus
KEGG pathway gse00630
Organism: Geobacillus stearothermophilus (Prokaryotes > Bacteria > Bacilli > Geobacillus)
Derived from the reference map by orthology, which does not show that the pathway is active here.
Class: Metabolism > Carbohydrate metabolism

[Glyoxylate cycle (module M00012, complete in this genome)]
1) Acetyl-CoA + Oxaloacetate <=> Citrate. Citrate + CoA <=> Acetyl-CoA + H2O + Oxaloacetate (R00351, EC 2.3.3.1). Catalysed by citrate synthase: GT50_05170.
2) Citrate <=> cis-Aconitate. Citrate <=> cis-Aconitate + H2O (R01325, EC 4.2.1.3). Catalysed by aconitate hydratase: GT50_01730.
3) cis-Aconitate <=> Isocitrate. Isocitrate <=> cis-Aconitate + H2O (R01900, EC 4.2.1.3). Catalysed by aconitate hydratase: GT50_01730.
4) Isocitrate => Glyoxylate. Isocitrate <=> Succinate + Glyoxylate (R00479, EC 4.1.3.1). Catalysed by isocitrate/methylisocitrate lyase: GT50_12980.
5) Acetyl-CoA + Glyoxylate <=> (S)-Malate. (S)-Malate + CoA <=> Acetyl-CoA + H2O + Glyoxylate (R00472, EC 2.3.3.9). Catalysed by malate synthase: GT50_00090.
6) (S)-Malate <=> Oxaloacetate. (S)-Malate + NAD+ <=> Oxaloacetate + NADH + H+ (R00342, EC 1.1.1.37). Catalysed by malate dehydrogenase: GT50_05160.

[Propanoyl-CoA metabolism, propanoyl-CoA => succinyl-CoA (module M00741, partly present)]
1) Propanoyl-CoA => (S)-Methylmalonyl-CoA. ATP + Propanoyl-CoA + HCO3- <=> ADP + Orthophosphate + (S)-Methylmalonyl-CoA (R01859, EC 6.4.1.3). Catalysed by propionyl-CoA carboxylase beta subunit: GT50_15240.
2) (S)-Methylmalonyl-CoA => (R)-Methylmalonyl-CoA. (R)-Methylmalonyl-CoA <=> (S)-Methylmalonyl-CoA (R02765, EC 5.1.99.1). Catalysed by methylmalonyl-CoA/ethylmalonyl-CoA epimerase: GT50_15235.
3) (R)-Methylmalonyl-CoA <=> Succinyl-CoA (R00833, EC 5.4.99.2). Catalysed by methylmalonyl-CoA mutase: GT50_15075, GT50_15080.

[Further reactions]
- Acetyl-CoA => Acetoacetyl-CoA. 2 Acetyl-CoA <=> CoA + Acetoacetyl-CoA (R00238, EC 2.3.1.9). Catalysed by acetyl-CoA C-acetyltransferase: GT50_17480, GT50_08730.
- (R)-3-Hydroxybutanoyl-CoA => Crotonoyl-CoA. (R)-3-Hydroxybutanoyl-CoA <=> Crotonoyl-CoA + H2O (R03027, EC 4.2.1.55). Catalysed by 3-hydroxybutyryl-CoA dehydratase: GT50_16730, GT50_05155.
- (2S)-Ethylmalonyl-CoA <=> (2R)-Ethylmalonyl-CoA (R09979, EC 5.1.99.1). Catalysed by methylmalonyl-CoA/ethylmalonyl-CoA epimerase: GT50_15235.
- Glycolate + Oxygen <=> Glyoxylate + Hydrogen peroxide (R00475, EC 1.1.3.15). Catalysed by glycolate dehydrogenase FAD-linked subunit: GT50_00095; glycolate dehydrogenase FAD-binding subunit: GT50_00105; glycolate dehydrogenase iron-sulfur subunit: GT50_00100.
- Glycine => L-Serine. 5,10-Methylenetetrahydrofolate + Glycine + H2O <=> Tetrahydrofolate + L-Serine (R00945, EC 2.1.2.1). Catalysed by glycine hydroxymethyltransferase: GT50_08570.
- Hydroxypyruvate => D-Glycerate. D-Glycerate + NAD+ <=> Hydroxypyruvate + NADH + H+ (R01388, EC 1.1.1.26). Catalysed by glyoxylate reductase: GT50_06485.
- Glycine => Ammonia. Glycine + Tetrahydrofolate + NAD+ <=> 5,10-Methylenetetrahydrofolate + Ammonia + CO2 + NADH + H+ (R01221, EC 1.4.1.27). Catalysed by glycine cleavage system P protein (glycine dehydrogenase) subunit 1: GT50_14755; glycine cleavage system P protein (glycine dehydrogenase) subunit 2: GT50_14760; dihydrolipoyl dehydrogenase: GT50_15020, GT50_03330; glycine cleavage system T protein (aminomethyltransferase): GT50_14750; glycine cleavage system H protein: GT50_06720.
- Formate <=> CO2. Formate + NAD+ <=> H+ + CO2 + NADH (R00519, EC 1.17.1.9). Catalysed by formate dehydrogenase major subunit: GT50_12100.
- Glycolate => Glyoxylate. Glycolate + Acceptor <=> Glyoxylate + Reduced acceptor (R00476, EC 1.1.99.14). Catalysed by glycolate dehydrogenase FAD-linked subunit: GT50_00095; glycolate dehydrogenase FAD-binding subunit: GT50_00105; glycolate dehydrogenase iron-sulfur subunit: GT50_00100.
- Glycolate <=> Glyoxylate. Glycolate + NAD+ <=> Glyoxylate + NADH + H+ (R00717, EC 1.1.1.26). Catalysed by glyoxylate reductase: GT50_06485.
- L-Glutamate => L-Glutamine. ATP + L-Glutamate + Ammonia <=> ADP + Orthophosphate + L-Glutamine (R00253, EC 6.3.1.2). Catalysed by glutamine synthetase: GT50_17365, GT50_01855.
- Hydroxypyruvate <=> 2-Hydroxy-3-oxopropanoate (R01394, EC 5.3.1.22). Catalysed by hydroxypyruvate isomerase: GT50_00120.
- D-Glycerate => 2-Phospho-D-glycerate. D-Glycerate + ATP <=> 2-Phospho-D-glycerate + ADP (R08572, EC 2.7.1.165). Catalysed by glycerate 2-kinase: GT50_09105.
- Acetate => Acetyl-CoA. ATP + Acetate + CoA <=> AMP + Diphosphate + Acetyl-CoA (R00235, EC 6.2.1.1). Catalysed by acetyl-CoA synthetase: GT50_05300, GT50_05480, GT50_05540.
- N-Formylderivatives => Formate. Formamide + H2O <=> Formate + Ammonia (R00524, EC 3.5.1.49). Catalysed by formamidase: GT50_01145.
- N-Formylderivatives => Formate. 10-Formyltetrahydrofolate + H2O <=> Formate + Tetrahydrofolate (R00944, EC 3.5.1.10). Catalysed by formyltetrahydrofolate deformylase: GT50_17745.
- N-Formylderivatives => Formate. L-Formylkynurenine + H2O <=> Formate + L-Kynurenine (R01959, EC 3.5.1.9). Catalysed by arylformamidase: GT50_15460.

[Modules complete in this genome]
- Glyoxylate cycle (M00012)
- Glycine cleavage system (M00621)
